Pathway: Streptomycin biosynthesis - Mediterraneibacter gnavus
KEGG pathway rgn00521
Organism: Mediterraneibacter gnavus (Prokaryotes > Bacteria > Clostridia > Mediterraneibacter)
Genes are placed on KEGG's reference pathway by orthology. The organism may not use every step.
Class: Metabolism > Biosynthesis of other secondary metabolites

## dTDP-L-Rha biosynthesis, Glc-1P => dTDP-L-Rha (module M00793, complete in this genome)
(1) D-Glucose 1-phosphate => dTDP-glucose. dTTP + D-Glucose 1-phosphate <=> Diphosphate + dTDP-glucose (R02328, EC 2.7.7.24). Catalysed by glucose-1-phosphate thymidylyltransferase: rfbA (RGna_17565).
(2) dTDP-glucose => dTDP-4-oxo-6-deoxy-D-glucose. dTDP-glucose <=> dTDP-4-oxo-6-deoxy-D-glucose + H2O (R06513, EC 4.2.1.46). Catalysed by dTDP-glucose 4,6-dehydratase: rfbB (RGna_17560).
(3) dTDP-4-oxo-6-deoxy-D-glucose <=> dTDP-4-dehydro-beta-L-rhamnose (R06514, EC 5.1.3.13). Catalysed by dTDP-4-dehydrorhamnose 3,5-epimerase: rfbC (RGna_17570).
(4) dTDP-4-dehydro-beta-L-rhamnose => dTDP-L-rhamnose. dTDP-L-rhamnose + NADP+ <=> dTDP-4-dehydro-beta-L-rhamnose + NADPH + H+ (R02777, EC 1.1.1.133). Catalysed by dTDP-4-dehydrorhamnose reductase: rfbD (RGna_17605).

## Further reactions
* D-Glucose 1-phosphate <=> D-Glucose 6-phosphate (R08639, EC 5.4.2.2). Catalysed by phosphoglucomutase: RGna_10570.
* D-Glucose => D-Glucose 6-phosphate. ATP + D-Glucose <=> ADP + D-Glucose 6-phosphate (R00299, EC 2.7.1.2). Catalysed by glucokinase: RGna_05755.

## Modules complete in this genome
* dTDP-L-Rha biosynthesis, Glc-1P => dTDP-L-Rha (M00793)
